EMBL GEMs Nodosilinea nodulosa PCC 7104: Glyoxylate Metabolism
Organism: Nodosilinea nodulosa PCC 7104
3 reactions and 5 genes.
The model file names no subsystems; reactions are grouped by the subsystem or pathway that their identifiers have in BiGG, VMH, KEGG or MetaCyc, so a group may be only a fragment of its pathway.

1. Glyoxalate carboligase (GLXCL), EC 4.1.1.47
   2 Glyoxylate + H+ => 2-Hydroxy-3-oxopropanoate + CO2  (cytosol)
   Genes: WP_017299834.1 and WP_026072663.1 and WP_026073042.1

2. Glycerate kinase (GLYCK), EC 2.7.1.31
   ATP + (R)-Glycerate => 3-Phospho-D-glycerate + ADP + H+  (cytosol)
   Genes: WP_017298139.1

3. Glycolate dehydrogenase (NAD) (GLYCLTDx), EC 1.1.1.79
   Glyoxylate + H+ + Nicotinamide adenine dinucleotide - reduced => Glycolate + Nicotinamide adenine dinucleotide  (cytosol)
   Genes: WP_017299308.1